One subsystem of EMBL GEMs Alkalitalea saponilacus SC BZ SP2, a genome-scale metabolic model of Alkalitalea saponilacus SC BZ SP2: 39 reactions and 14 genes.
The model file names no subsystems; reactions are grouped by the subsystem or pathway that their identifiers have in BiGG, VMH, KEGG or MetaCyc, so a group may be only a fragment of its pathway.

1. Acetyl-CoA C-acyltransferase (butanoyl-CoA) (r), EC 2.3.1.9
   Acetyl-CoA + Butanoyl-CoA ⇌ 3-Oxohexanoyl-CoA + CoA  (cytosol)

2. 3-hydroxyacyl-CoA dehydrogenase (3-oxohexanoyl-CoA), EC 1.1.1.35
   3-Oxohexanoyl-CoA + H+ + NADH ⇌ (S)-3-Hydroxyhexanoyl-CoA + NAD+  (cytosol)
   Genes: WP_079556775.1

3. 3-hydroxyacyl-CoA dehydrogenase (3-oxohexanoyl-CoA), EC 1.1.1.35
   (S)-3-Hydroxyhexanoyl-CoA + NAD+ → 3-Oxohexanoyl-CoA + H+ + NADH  (cytosol)
   Genes: WP_079557065.1

4. Acetyl-CoA carboxylase, EC 6.4.1.2
   Acetyl-CoA + ATP + Bicarbonate → ADP + H+ + Malonyl-CoA + Phosphate  (cytosol)
   Genes: WP_079557770.1 and WP_079558000.1

5. Malonyl-CoA-ACP transacylase, EC 2.3.1.86
   Acyl carrier protein + Malonyl-CoA ⇌ CoA + Malonyl-[acyl-carrier protein]  (cytosol)
   Genes: WP_079558379.1

6. Beta-ketoacyl-ACP synthase, EC 2.3.1.86
   Acetyl-ACP + H+ + Malonyl-[acyl-carrier protein] → Acyl carrier protein + Acetoacetyl-ACP + CO2  (cytosol)
   Genes: WP_079556387.1 or WP_079558182.1 or (WP_079556387.1 and WP_079558850.1)

7. Acetyl-CoA ACP transacylase, EC 2.3.1.86
   Acyl carrier protein + Acetyl-CoA ⇌ Acetyl-ACP + CoA  (cytosol)
   Genes: WP_079556387.1 or WP_079558182.1 or WP_079558850.1 or (WP_079556388.1 and WP_079558850.1)

8. Beta-ketoacyl-ACP synthase (2), EC 2.3.1.180
   Acetyl-CoA + H+ + Malonyl-[acyl-carrier protein] → Acetoacetyl-ACP + CO2 + CoA  (cytosol)
   Genes: WP_079556387.1 or WP_079558182.1 or WP_079558850.1 or (WP_079556387.1 and WP_079558850.1)

9. 3-hydroxy-myristoyl-ACP synthesis
   Dodecanoyl-ACP (n-C12:0ACP) + 2 H+ + Malonyl-[acyl-carrier protein] + NADPH → (R)-3-Hydroxytetradecanoyl-[acyl-carrier protein] + Acyl carrier protein + CO2 + NADP+  (cytosol)
   Genes: (WP_079556387.1 and WP_079557211.1) or (WP_079556387.1 and WP_079556784.1 and WP_079558850.1) or (WP_079556387.1 and WP_079557497.1 and WP_079558850.1)

10. Malonyl-ACP decarboxylase, EC 4.1.1.87
   H+ + Malonyl-[acyl-carrier protein] → Acetyl-ACP + CO2  (cytosol)
   Genes: WP_079556387.1 or WP_079558182.1

11. Acyl-CoA dehydrogenase (butanoyl-CoA), EC 1.3.99.3
   Butanoyl-CoA + FAD ⇌ Crotonoyl-CoA + FADH2  (cytosol)
   Genes: WP_079558773.1

12. Acyl-CoA dehydrogenase (hexanoyl-CoA), EC 1.3.99.3
   FAD + Hexanoyl-CoA (n-C6:0CoA) ⇌ FADH2 + Trans-Hex-2-enoyl-CoA  (cytosol)
   Genes: WP_079558773.1

13. Acyl-CoA dehydrogenase (octanoyl-CoA), EC 1.3.99.3
   FAD + Octanoyl-CoA (n-C8:0CoA) ⇌ FADH2 + Trans-Oct-2-enoyl-CoA  (cytosol)
   Genes: WP_079558773.1

14. 3-hydroxyacyl-CoA dehydratase (3-hydroxyoctanoyl-CoA), EC 4.2.1.74
   (S)-3-Hydroxyoctanoyl-CoA ⇌ H2O + Trans-Oct-2-enoyl-CoA  (cytosol)

15. Acyl-CoA dehydrogenase (decanoyl-CoA), EC 1.3.99.3
   Decanoyl-CoA (n-C10:0CoA) + FAD ⇌ Trans-Dec-2-enoyl-CoA + FADH2  (cytosol)
   Genes: WP_079558773.1

16. Acyl-CoA dehydrogenase (dodecanoyl-CoA), EC 1.3.99.3
   Dodecanoyl-CoA (n-C12:0CoA) + FAD → Trans-Dodec-2-enoyl-CoA + FADH2  (cytosol)
   Genes: WP_079558773.1

17. 3-hydroxyacyl-CoA dehydratase (3-hydroxydodecanoyl-CoA), EC 4.2.1.74
   (S)-3-Hydroxydodecanoyl-CoA ⇌ Trans-Dodec-2-enoyl-CoA + H2O  (cytosol)

18. Acyl-CoA dehydrogenase (tetradecanoyl-CoA), EC 1.3.99.3
   FAD + Tetradecanoyl-CoA (n-C14:0CoA) ⇌ FADH2 + Trans-Tetradec-2-enoyl-CoA  (cytosol)
   Genes: WP_079558773.1

19. 3-cis-2-trans-enoyl-CoA isomerase, EC 5.3.3.8
   Tetradecenoyl-CoA (n-C14:1CoA) ⇌ Trans-Tetradec-2-enoyl-CoA  (cytosol)
   Genes: WP_079557065.1

20. Acyl-CoA dehydrogenase (hexadecanoyl-CoA), EC 1.3.99.3
   FAD + Palmitoyl-CoA (n-C16:0CoA) ⇌ FADH2 + Trans-Hexadec-2-enoyl-CoA  (cytosol)
   Genes: WP_079558773.1

21. 3-cis-2-trans-enoyl-CoA isomerase, EC 5.3.3.8
   Hexadecenoyl-CoA (n-C16:1CoA) ⇌ Trans-Hexadec-2-enoyl-CoA  (cytosol)
   Genes: WP_079557065.1

22. Acyl-CoA dehydrogenase (octadecanoyl-CoA)
   FAD + Stearoyl-CoA (n-C18:0CoA) ⇌ FADH2 + Trans-Octadec-2-enoyl-CoA  (cytosol)
   Genes: WP_079558773.1

23. 3-cis-2-trans-enoyl-CoA isomerase, EC 5.3.3.8
   Octadecenoyl-CoA (n-C18:1CoA) ⇌ Trans-Octadec-2-enoyl-CoA  (cytosol)
   Genes: WP_079557065.1

24. CDP-Diacylglycerol pyrophostatase (Ecoli)
   H2O + 0.02 CDPdiacylglycerol (E coli) → CMP + 2 H+ + 0.02 Phosphatidate (E.coli)  (cytosol)

25. CDP-Diacylglycerol synthetase (Ecoli)
   CTP + H+ + 0.02 Phosphatidate (E.coli) ⇌ Diphosphate + 0.02 CDPdiacylglycerol (E coli)  (cytosol)
   Genes: WP_079556048.1

26. 3-hydroxyacyl-CoA dehydrogenase (acetoacetyl-CoA), EC 1.1.1.35
   Acetoacetyl-CoA + H+ + NADH ⇌ (S)-3-Hydroxybutanoyl-CoA + NAD+  (cytosol)
   Genes: WP_079556775.1

27. 3-hydroxyacyl-CoA dehydrogenase (acetoacetyl-CoA), EC 1.1.1.35
   (S)-3-Hydroxybutanoyl-CoA + NAD+ → Acetoacetyl-CoA + H+ + NADH  (cytosol)
   Genes: WP_079557065.1

28. 3-hydroxyacyl-CoA dehydrogenase (3-oxooctanoyl-CoA), EC 1.1.1.35
   3-Oxooctanoyl-CoA + H+ + NADH ⇌ (S)-3-Hydroxyoctanoyl-CoA + NAD+  (cytosol)
   Genes: WP_079556775.1

29. 3-hydroxyacyl-CoA dehydrogenase (3-oxooctanoyl-CoA), EC 1.1.1.35
   (S)-3-Hydroxyoctanoyl-CoA + NAD+ → 3-Oxooctanoyl-CoA + H+ + NADH  (cytosol)
   Genes: WP_079557065.1

30. 3-hydroxyacyl-CoA dehydrogenase (3-oxodecanoyl-CoA), EC 1.1.1.35
   3-Oxodecanoyl-CoA + H+ + NADH ⇌ (S)-3-Hydroxydecanoyl-CoA + NAD+  (cytosol)
   Genes: WP_079556775.1

31. 3-hydroxyacyl-CoA dehydrogenase (3-oxodecanoyl-CoA), EC 1.1.1.35
   (S)-3-Hydroxydecanoyl-CoA + NAD+ → 3-Oxodecanoyl-CoA + H+ + NADH  (cytosol)
   Genes: WP_079557065.1

32. 3-hydroxyacyl-CoA dehydrogenase (3-oxododecanoyl-CoA), EC 1.1.1.35
   3-Oxododecanoyl-CoA + H+ + NADH ⇌ (S)-3-Hydroxydodecanoyl-CoA + NAD+  (cytosol)
   Genes: WP_079556775.1

33. 3-hydroxyacyl-CoA dehydrogenase (3-oxododecanoyl-CoA), EC 1.1.1.35
   (S)-3-Hydroxydodecanoyl-CoA + NAD+ → 3-Oxododecanoyl-CoA + H+ + NADH  (cytosol)
   Genes: WP_079557065.1

34. 3-hydroxyacyl-CoA dehydrogenase (3-oxotetradecanoyl-CoA), EC 1.1.1.35
   3-Oxotetradecanoyl-CoA + H+ + NADH ⇌ (S)-3-Hydroxytetradecanoyl-CoA + NAD+  (cytosol)
   Genes: WP_079556775.1

35. 3-hydroxyacyl-CoA dehydrogenase (3-oxotetradecanoyl-CoA), EC 1.1.1.35
   (S)-3-Hydroxytetradecanoyl-CoA + NAD+ → 3-Oxotetradecanoyl-CoA + H+ + NADH  (cytosol)
   Genes: WP_079557065.1

36. 3-hydroxyacyl-CoA dehydrogenase (3-oxohexadecanoyl-CoA), EC 1.1.1.35
   3-Oxohexadecanoyl-CoA + H+ + NADH ⇌ (S)-3-Hydroxyhexadecanoyl-CoA + NAD+  (cytosol)
   Genes: WP_079556775.1

37. 3-hydroxyacyl-CoA dehydrogenase (3-oxohexadecanoyl-CoA), EC 1.1.1.35
   (S)-3-Hydroxyhexadecanoyl-CoA + NAD+ → 3-Oxohexadecanoyl-CoA + H+ + NADH  (cytosol)
   Genes: WP_079557065.1

38. 3-hydroxyacyl-CoA dehydrogenase (3-oxooctadecanoyl-CoA), peroxisomal, EC 1.1.1.35
   3-Oxooctadecanoyl-CoA + H+ + NADH ⇌ (S)-3-Hydroxyoctadecanoyl-CoA + NAD+  (cytosol)
   Genes: WP_079556775.1

39. 3-hydroxyacyl-CoA dehydrogenase (3-oxooctadecanoyl-CoA), EC 1.1.1.35
   (S)-3-Hydroxyoctadecanoyl-CoA + NAD+ → 3-Oxooctadecanoyl-CoA + H+ + NADH  (cytosol)
   Genes: WP_079557065.1

Genes: WP_079557770.1, WP_079558000.1, WP_079558773.1, WP_079556387.1, WP_079558182.1, WP_079558850.1, WP_079556388.1, WP_079557065.1, WP_079556048.1, WP_079556775.1, WP_079557211.1, WP_079556784.1, WP_079557497.1, WP_079558379.1

Subsystem: Membrane Lipid Metabolism